Retinol metabolism in Brachypodium distachyon
Subsystem of Path2Models BMID000000141856, a genome-scale metabolic model of Brachypodium distachyon. It holds 2 reactions and 8 genes.
The model assigns no subsystems; reactions are grouped by the KEGG pathway of their KEGG reaction, so a group may be only a fragment of its pathway. Arrows are two-way because the pipeline did not curate directions.

- H(+) + NADH(2-) + retinal ⇌ all-trans-retinol + NAD(+) in the intracellular. retinol:NAD+ oxidoreductase (EC 1.1.1.1, 1.1.1.105), encoded by LOC100821142 or LOC100822825 or LOC100828897 or LOC100832643 or LOC100832659 or LOC100840260 or LOC100840565 or LOC100844236.
- H(+) + retinal + NADPH ⇌ all-trans-retinol + NADP(+) in the intracellular. retinol: NADP+ oxidoreductase (EC 1.1.1.-, 1.1.1.105, 1.1.1.300), encoded by LOC100821142 or LOC100822825 or LOC100828897 or LOC100832643 or LOC100832659 or LOC100840260 or LOC100840565 or LOC100844236.

Genes: LOC100821142, LOC100822825, LOC100828897, LOC100832643, LOC100832659, LOC100840260, LOC100840565, LOC100844236